Organism: Probosciger aterrimus. Proteins placed by automatic annotation (unreviewed entries).

Sub-pathway: xanthine from guanine
Step 1 of 1: guanine deaminase (EC 3.5.4.3). Genes: Gda (PROATE_R05461, A0A7K5F398)
  guanine + H2O + H(+) = xanthine + NH4(+) [RHEA:14665]

Pathway: guanine degradation (purine metabolism) in Probosciger aterrimus.
